TCA cycle, glyoxylate bypass in Aurantimonas HBX-1

Genome GCF_021391535.1 (Alphaproteobacteria); 2 of 2 orthologous groups present.

- AceA, Isocitrate lyase (COG2224; EC 4.1.3.1): LXB15_RS16610 (WP_233949500.1, 434 aa)
- AceB, Malate synthase (COG2225; EC 2.3.3.9): LXB15_RS18820 (WP_233949893.1, 723 aa)
